A KEGG organism pathway
Organism: Rouxiella badensis subsp. acadiensis (Prokaryotes > Bacteria > Enterobacteria > Rouxiella)
Derived from the reference map by orthology, which does not show that the pathway is active here.

Reactions:
* 7-Methyl-3-oxo-6-octenoyl-CoA => 5-Methylhex-4-enoyl-CoA. 7-Methyl-3-oxo-6-octenoyl-CoA + CoA <=> 5-Methylhex-4-enoyl-CoA + Acetyl-CoA (R08091, EC 2.3.1.16). Catalysed by acetyl-CoA acyltransferase: fadI (H2866_01775), fadA (H2866_09315).
* (2E)-5-Methylhexa-2,4-dienoyl-CoA => 3-Hydroxy-5-methylhex-4-enoyl-CoA. (2E)-5-Methylhexa-2,4-dienoyl-CoA + H2O <=> 3-Hydroxy-5-methylhex-4-enoyl-CoA (R08093, EC 4.2.1.17). Catalysed by 3-hydroxyacyl-CoA dehydrogenase / enoyl-CoA hydratase / 3-hydroxybutyryl-CoA epimerase: fadJ (H2866_01770); 3-hydroxyacyl-CoA dehydrogenase / enoyl-CoA hydratase / 3-hydroxybutyryl-CoA epimerase / enoyl-CoA isomerase: fadB (H2866_09320).
* 3-Hydroxy-5-methylhex-4-enoyl-CoA => 5-Methyl-3-oxo-4-hexenoyl-CoA. 3-Hydroxy-5-methylhex-4-enoyl-CoA + NAD+ <=> 5-Methyl-3-oxo-4-hexenoyl-CoA + NADH + H+ (R08094, EC 1.1.1.35). Catalysed by 3-hydroxyacyl-CoA dehydrogenase / enoyl-CoA hydratase / 3-hydroxybutyryl-CoA epimerase: fadJ; 3-hydroxyacyl-CoA dehydrogenase / enoyl-CoA hydratase / 3-hydroxybutyryl-CoA epimerase / enoyl-CoA isomerase: fadB.
* 5-Methyl-3-oxo-4-hexenoyl-CoA => 3-Methylcrotonyl-CoA. 5-Methyl-3-oxo-4-hexenoyl-CoA + CoA <=> 3-Methylcrotonyl-CoA + Acetyl-CoA (R08095, EC 2.3.1.16). Catalysed by acetyl-CoA acyltransferase: fadI, fadA.
* cis-2-Methyl-5-isopropylhexa-2,5-dienoyl-CoA => 3-Hydroxy-2,6-dimethyl-5-methylene-heptanoyl-CoA. cis-2-Methyl-5-isopropylhexa-2,5-dienoyl-CoA + H2O <=> 3-Hydroxy-2,6-dimethyl-5-methylene-heptanoyl-CoA (R06411, EC 4.2.1.17). Catalysed by 3-hydroxyacyl-CoA dehydrogenase / enoyl-CoA hydratase / 3-hydroxybutyryl-CoA epimerase: fadJ; 3-hydroxyacyl-CoA dehydrogenase / enoyl-CoA hydratase / 3-hydroxybutyryl-CoA epimerase / enoyl-CoA isomerase: fadB.
* trans-2-Methyl-5-isopropylhexa-2,5-dienoyl-CoA => 3-Hydroxy-2,6-dimethyl-5-methylene-heptanoyl-CoA. trans-2-Methyl-5-isopropylhexa-2,5-dienoyl-CoA + H2O <=> 3-Hydroxy-2,6-dimethyl-5-methylene-heptanoyl-CoA (R06412, EC 4.2.1.17). Catalysed by 3-hydroxyacyl-CoA dehydrogenase / enoyl-CoA hydratase / 3-hydroxybutyryl-CoA epimerase: fadJ; 3-hydroxyacyl-CoA dehydrogenase / enoyl-CoA hydratase / 3-hydroxybutyryl-CoA epimerase / enoyl-CoA isomerase: fadB.

This pathway is Pinene, camphor and geraniol degradation - Rouxiella badensis subsp. acadiensis.
KEGG pathway rbad00907
Class: Metabolism > Metabolism of terpenoids and polyketides
